A KEGG organism pathway
Organism: Jeotgalibaca porci (Prokaryotes > Bacteria > Bacilli > Jeotgalibaca)
Derived from the reference map by orthology, which does not show that the pathway is active here.

Reactions:
Succinate semialdehyde => Succinate. Succinate semialdehyde + NAD+ + H2O <=> Succinate + NADH + H+ (R00713, EC 1.2.1.16). Catalysed by succinate-semialdehyde dehydrogenase / glutarate-semialdehyde dehydrogenase: G7058_03010.
Succinate semialdehyde => Succinate. Succinate semialdehyde + NADP+ + H2O <=> Succinate + NADPH + H+ (R00714, EC 1.2.1.16, 1.2.1.79). Catalysed by succinate-semialdehyde dehydrogenase / glutarate-semialdehyde dehydrogenase: G7058_03010.
L-Glutamate <=> Ammonia + 2-Oxoglutarate. L-Glutamate + NADP+ + H2O <=> 2-Oxoglutarate + Ammonia + NADPH + H+ (R00248, EC 1.4.1.4). Catalysed by glutamate dehydrogenase (NADP+): gdhA (G7058_02385).
L-Glutamate => L-Glutamine. ATP + L-Glutamate + Ammonia <=> ADP + Orthophosphate + L-Glutamine (R00253, EC 6.3.1.2). Catalysed by glutamine synthetase: glnA (G7058_06310).
L-Glutamine => D-Glucosamine 6-phosphate. L-Glutamine + D-Fructose 6-phosphate <=> L-Glutamate + D-Glucosamine 6-phosphate (R00768, EC 2.6.1.16). Catalysed by glutamine---fructose-6-phosphate transaminase (isomerizing): glmS (G7058_05305).
Pyruvate => L-Alanine. L-Alanine + NAD+ + H2O <=> Pyruvate + Ammonia + NADH + H+ (R00396, EC 1.4.1.1). Catalysed by alanine dehydrogenase: ald (G7058_09110).
L-Asparagine => L-Aspartate. L-Asparagine + H2O <=> L-Aspartate + Ammonia (R00485, EC 3.5.1.1). Catalysed by L-asparaginase: G7058_01435.
L-Asparagine => 2-Oxosuccinamate. L-Asparagine + 2-Oxo acid <=> 2-Oxosuccinamate + L-Amino acid (R01346, EC 2.6.1.14). Catalysed by asparagine---oxo-acid transaminase: G7058_11145.
L-Aspartate => N-Carbamoyl-L-aspartate. Carbamoyl phosphate + L-Aspartate <=> Orthophosphate + N-Carbamoyl-L-aspartate (R01397, EC 2.1.3.2). Catalysed by aspartate carbamoyltransferase catalytic subunit: G7058_04210.

This pathway is Alanine, aspartate and glutamate metabolism - Jeotgalibaca porci.
KEGG pathway jpo00250
Class: Metabolism > Amino acid metabolism
